Organism: Calidithermus terrae. Proteins placed by automatic annotation (unreviewed entries).

Sub-pathway: 5-aminolevulinate from L-glutamyl-tRNA(Glu)
Step 1 of 2: glutamyl-tRNA reductase (EC 1.2.1.70). Genes: hemA (Mterra_03538, A0A399ED31)
  (S)-4-amino-5-oxopentanoate + tRNA(Glu) + NADP(+) = L-glutamyl-tRNA(Glu) + NADPH + H(+) [RHEA:12344]
Step 2 of 2: glutamate-1-semialdehyde 2,1-aminomutase (EC 5.4.3.8). Genes: hemL (Mterra_03750, A0A399E5T2)
  (S)-4-amino-5-oxopentanoate = 5-aminolevulinate [RHEA:14265]

Sub-pathway: coproporphyrinogen-III from 5-aminolevulinate
Step 1 of 4: porphobilinogen synthase (EC 4.2.1.24). Genes: hemB (Mterra_03748, A0A399E2M5)
  2 5-aminolevulinate = porphobilinogen + 2 H2O + H(+) [RHEA:24064]
Step 3 of 4: uroporphyrinogen-III synthase (EC 4.2.1.75). Genes: Mterra_03747 (A0A399E1J4)
  hydroxymethylbilane = uroporphyrinogen III + H2O [RHEA:18965]
Step 4 of 4: uroporphyrinogen decarboxylase (EC 4.1.1.37). Genes: hemE (Mterra_03749, A0A399E4H8)
  uroporphyrinogen III + 4 H(+) = coproporphyrinogen III + 4 CO2 [RHEA:19865]

Pathway: protoporphyrin-IX biosynthesis (porphyrin-containing compound metabolism) in Calidithermus terrae.
